Organism: Lotus japonicus
Source: MapMan bin assignment (MapMan store resource 543)

Genes assigned to this bin (1):
- lotjagi4g1v0156400

MapMan bin: Carbohydrate metabolism > starch metabolism > degradation > phosphorylation > glucan, water dikinase (GWD)
Identifier: 3.2.3.1.1
Parent bin: Carbohydrate metabolism > starch metabolism > degradation > phosphorylation
